AGORA2 Propionibacterium avidum ATCC 25577: Benzoate degradation
Organism: Propionibacterium avidum ATCC 25577
3 reactions and 4 genes.
Reactions are grouped by the subsystem they have in other AGORA2 strains.

reaction | equation | compartment | EC | gene rule | PMID
4-Carboxy-2-hydroxymuconate semialdehyde Hydrolase | 4-Carboxy-2-hydroxymuconate semialdehyde + H2O ⇌ 4-Carboxy-2-oxo-4-pentenoate + Formate + H+ | cytoplasm | - | HMPREF9153_RS07085 | -
4-carboxymuconolactone decarboxylase | 2-Carboxy-2,5-dihydro-5-oxofuran-2-acetate + H+ → 5-Oxo-4,5-dihydrofuran-2-acetate + CO2 | cytoplasm | 4.1.1.44 | WP_004811363.1 | -
2-Carboxy-2,5-dihydro-5-oxofuran-2-acetate lyase (decyclizing) | 2-Carboxy-2,5-dihydro-5-oxofuran-2-acetate ⇌ 3-Carboxy-cis,cis-muconate + H+ | cytoplasm | 5.5.1.2 | WP_004808824.1 or HMPREF9153_RS01250 | -